Organism: Monoglobus pectinilyticus. Proteins placed by automatic annotation (unreviewed entries).

Member: D-alanine--D-alanine ligase (EC 6.3.2.4). Genes: ddl (B9O19_01839, A0A2K9P5G5)
  2 D-alanine + ATP = D-alanyl-D-alanine + ADP + phosphate + H(+) [RHEA:11224]
Member: UDP-N-acetylmuramate dehydrogenase (EC 1.3.1.98). Genes: murB (B9O19_00662, A0A2K9P0R6)
  UDP-N-acetyl-alpha-D-muramate + NADP(+) = UDP-N-acetyl-3-O-(1-carboxyvinyl)-alpha-D-glucosamine + NADPH + H(+) [RHEA:12248]
Member: glutamate racemase (EC 5.1.1.3). Genes: murI (B9O19_01838, A0A2K9P3Z9)
  L-glutamate = D-glutamate [RHEA:12813]
Member: UDP-N-acetylmuramoyl-L-alanine--D-glutamate ligase (EC 6.3.2.9). Genes: murD (B9O19_00266, A0A2K9NZK2)
  UDP-N-acetyl-alpha-D-muramoyl-L-alanine + D-glutamate + ATP = UDP-N-acetyl-alpha-D-muramoyl-L-alanyl-D-glutamate + ADP + phosphate + H(+) [RHEA:16429]
Member: UDP-N-acetylglucosamine 1-carboxyvinyltransferase (EC 2.5.1.7). Genes: murA (B9O19_01360, A0A2K9P2P0), murA (B9O19_01547, A0A2K9P375), murA (B9O19_01885, A0A2K9P463)
  phosphoenolpyruvate + UDP-N-acetyl-alpha-D-glucosamine = UDP-N-acetyl-3-O-(1-carboxyvinyl)-alpha-D-glucosamine + phosphate [RHEA:18681]
Member: UDP-N-acetylmuramate--L-alanine ligase (EC 6.3.2.8). Genes: murC (B9O19_01143, A0A2K9P200)
  UDP-N-acetyl-alpha-D-muramate + L-alanine + ATP = UDP-N-acetyl-alpha-D-muramoyl-L-alanine + ADP + phosphate + H(+) [RHEA:23372]
Member: UDP-N-acetylmuramoyl-L-alanyl-D-glutamate--2,6-diaminopimelate ligase (EC 6.3.2.13). Genes: murE (B9O19_01355, A0A2K9P2Q5)
  UDP-N-acetyl-alpha-D-muramoyl-L-alanyl-D-glutamate + meso-2,6-diaminopimelate + ATP = UDP-N-acetyl-alpha-D-muramoyl-L-alanyl-gamma-D-glutamyl-meso-2,6-diaminopimelate + ADP + phosphate + H(+) [RHEA:23676]
Member: peptidoglycan glycosyltransferase (EC 2.4.99.28). Genes: B9O19_00261 (A0A2K9NZH8)
  [GlcNAc-(1->4)-Mur2Ac(oyl-L-Ala-gamma-D-Glu-L-Lys-D-Ala-D-Ala)](n)-di-trans,octa-cis-undecaprenyl diphosphate + beta-D-GlcNAc-(1->4)-Mur2Ac(oyl-L-Ala-gamma-D-Glu-L-Lys-D-Ala-D-Ala)-di-trans,octa-cis-undecaprenyl diphosphate = [GlcNAc-(1->4)-Mur2Ac(oyl-L-Ala-gamma-D-Glu-L-Lys-D-Ala-D-Ala)](n+1)-di-trans,octa-cis-undecaprenyl diphosphate + di-trans,octa-cis-undecaprenyl diphosphate + H(+) [RHEA:23708]
Member: UDP-N-acetylmuramoyl-tripeptide--D-alanyl-D-alanine ligase (EC 6.3.2.10). Genes: murF (B9O19_01356, A0A2K9P2P3)
  D-alanyl-D-alanine + UDP-N-acetyl-alpha-D-muramoyl-L-alanyl-gamma-D-glutamyl-meso-2,6-diaminopimelate + ATP = UDP-N-acetyl-alpha-D-muramoyl-L-alanyl-gamma-D-glutamyl-meso-2,6-diaminopimeloyl-D-alanyl-D-alanine + ADP + phosphate + H(+) [RHEA:28374]
Member: phospho-N-acetylmuramoyl-pentapeptide-transferase (EC 2.7.8.13). Genes: mraY (B9O19_01357, A0A2K9P4F3)
  UDP-N-acetyl-alpha-D-muramoyl-L-alanyl-gamma-D-glutamyl-meso-2,6-diaminopimeloyl-D-alanyl-D-alanine + di-trans,octa-cis-undecaprenyl phosphate = di-trans,octa-cis-undecaprenyl diphospho-N-acetyl-alpha-D-muramoyl-L-alanyl-D-glutamyl-meso-2,6-diaminopimeloyl-D-alanyl-D-alanine + UMP [RHEA:28386]
Member: undecaprenyldiphospho-muramoylpentapeptide beta-N-acetylglucosaminyltransferase (EC 2.4.1.227). Genes: murG (B9O19_01359, A0A2K9P2Q6)
  di-trans,octa-cis-undecaprenyl diphospho-N-acetyl-alpha-D-muramoyl-L-alanyl-D-glutamyl-meso-2,6-diaminopimeloyl-D-alanyl-D-alanine + UDP-N-acetyl-alpha-D-glucosamine = di-trans,octa-cis-undecaprenyl diphospho-[N-acetyl-alpha-D-glucosaminyl-(1->4)]-N-acetyl-alpha-D-muramoyl-L-alanyl-D-glutamyl-meso-2,6-diaminopimeloyl-D-alanyl-D-alanine + UDP + H(+) [RHEA:31227]
Member: lipid II isoglutaminyl synthase (glutamine-hydrolyzing) (EC 6.3.5.13); glutaminase (EC 3.5.1.2). Genes: gatD (B9O19_01419, A0A2K9P2X7)
  beta-D-GlcNAc-(1->4)-Mur2Ac(oyl-L-Ala-gamma-D-Glu-L-Lys-D-Ala-D-Ala)-di-trans,octa-cis-undecaprenyl diphosphate + L-glutamine + ATP + H2O = beta-D-GlcNAc-(1->4)-Mur2Ac(oyl-L-Ala-D-isoglutaminyl-L-Lys-D-Ala-D-Ala)-di-trans,octa-cis-undecaprenyl diphosphate + L-glutamate + ADP + phosphate + H(+) [RHEA:57928]
  L-glutamine + H2O = L-glutamate + NH4(+) [RHEA:15889]
Member: lipid II isoglutaminyl synthase (glutamine-hydrolyzing) (EC 6.3.5.13). Genes: murT (B9O19_01418, A0A2K9P427)
  beta-D-GlcNAc-(1->4)-Mur2Ac(oyl-L-Ala-gamma-D-Glu-L-Lys-D-Ala-D-Ala)-di-trans,octa-cis-undecaprenyl diphosphate + L-glutamine + ATP + H2O = beta-D-GlcNAc-(1->4)-Mur2Ac(oyl-L-Ala-D-isoglutaminyl-L-Lys-D-Ala-D-Ala)-di-trans,octa-cis-undecaprenyl diphosphate + L-glutamate + ADP + phosphate + H(+) [RHEA:57928]
  beta-D-GlcNAc-(1->4)-Mur2Ac(oyl-L-Ala-gamma-D-O-P-Glu-L-Lys-D-Ala-D-Ala)-di-trans,octa-cis-undecaprenyl diphosphate + NH4(+) = beta-D-GlcNAc-(1->4)-Mur2Ac(oyl-L-Ala-D-isoglutaminyl-L-Lys-D-Ala-D-Ala)-di-trans,octa-cis-undecaprenyl diphosphate + phosphate + H(+) [RHEA:57932]
  beta-D-GlcNAc-(1->4)-Mur2Ac(oyl-L-Ala-gamma-D-Glu-L-Lys-D-Ala-D-Ala)-di-trans,octa-cis-undecaprenyl diphosphate + ATP = beta-D-GlcNAc-(1->4)-Mur2Ac(oyl-L-Ala-gamma-D-O-P-Glu-L-Lys-D-Ala-D-Ala)-di-trans,octa-cis-undecaprenyl diphosphate + ADP [RHEA:59488]
Other members. Genes: B9O19_00796 (A0A2K9P134), B9O19_01088 (A0A2K9P1W2), B9O19_01310 (A0A2K9P2J2), murJ (B9O19_01807, A0A2K9P3X0), B9O19_01368 (A0A2K9P3X1), B9O19_01518 (A0A2K9P4X6)

Pathway: peptidoglycan biosynthesis (cell wall biogenesis) in Monoglobus pectinilyticus.
